# Lysine biosynthesis - Allomicrovenator marinus
KEGG pathway bbae00300
Organism: Allomicrovenator marinus (Prokaryotes > Bacteria > Deltaproteobacteria > Allomicrovenator)
The steps and any description are KEGG's general ones. This genome's genes are matched to them by orthology.
Class: Metabolism > Amino acid metabolism

Lysine biosynthesis, succinyl-DAP pathway, aspartate => lysine (module M00016, complete in this genome)
1. L-Aspartate => 4-Phospho-L-aspartate. ATP + L-Aspartate <=> ADP + 4-Phospho-L-aspartate (R00480, EC 2.7.2.4). Catalysed by aspartate kinase: FRD01_23580; bifunctional aspartokinase / homoserine dehydrogenase 1: thrA (FRD01_13170); bifunctional diaminopimelate decarboxylase / aspartate kinase: FRD01_07565.
2. 4-Phospho-L-aspartate => L-Aspartate 4-semialdehyde. L-Aspartate 4-semialdehyde + Orthophosphate + NADP+ <=> 4-Phospho-L-aspartate + NADPH + H+ (R02291, EC 1.2.1.11). Catalysed by aspartate-semialdehyde dehydrogenase: FRD01_15215.
3. L-Aspartate 4-semialdehyde => (2S,4S)-4-Hydroxy-2,3,4,5-tetrahydrodipicolinate. L-Aspartate 4-semialdehyde + Pyruvate <=> (2S,4S)-4-Hydroxy-2,3,4,5-tetrahydrodipicolinate + H2O (R10147, EC 4.3.3.7). Catalysed by 4-hydroxy-tetrahydrodipicolinate synthase: FRD01_00935.
4. (2S,4S)-4-Hydroxy-2,3,4,5-tetrahydrodipicolinate => 2,3,4,5-Tetrahydrodipicolinate. 2,3,4,5-Tetrahydrodipicolinate + NAD+ + H2O <=> (2S,4S)-4-Hydroxy-2,3,4,5-tetrahydrodipicolinate + NADH + H+ (R04198, EC 1.17.1.8). Catalysed by 4-hydroxy-tetrahydrodipicolinate reductase: FRD01_00930. Alternatively: 2,3,4,5-Tetrahydrodipicolinate + NADP+ + H2O <=> (2S,4S)-4-Hydroxy-2,3,4,5-tetrahydrodipicolinate + NADPH + H+ (R04199, EC 1.17.1.8). Catalysed by 4-hydroxy-tetrahydrodipicolinate reductase: FRD01_00930.
5. 2,3,4,5-Tetrahydrodipicolinate => N-Succinyl-2-L-amino-6-oxoheptanedioate. Succinyl-CoA + 2,3,4,5-Tetrahydrodipicolinate + H2O <=> CoA + N-Succinyl-2-L-amino-6-oxoheptanedioate (R04365, EC 2.3.1.117). Catalysed by 2,3,4,5-tetrahydropyridine-2,6-dicarboxylate N-succinyltransferase: FRD01_06275.
6. N-Succinyl-2-L-amino-6-oxoheptanedioate <=> N-Succinyl-LL-2,6-diaminoheptanedioate. N-Succinyl-LL-2,6-diaminoheptanedioate + 2-Oxoglutarate <=> N-Succinyl-2-L-amino-6-oxoheptanedioate + L-Glutamate (R04475, EC 2.6.1.17). Catalysed by acetylornithine/N-succinyldiaminopimelate aminotransferase: FRD01_00305.
7. N-Succinyl-LL-2,6-diaminoheptanedioate => LL-2,6-Diaminoheptanedioate. N-Succinyl-LL-2,6-diaminoheptanedioate + H2O <=> Succinate + LL-2,6-Diaminoheptanedioate (R02734, EC 3.5.1.18). Catalysed by succinyl-diaminopimelate desuccinylase: FRD01_08900, FRD01_17635.
8. LL-2,6-Diaminoheptanedioate <=> meso-2,6-Diaminoheptanedioate (R02735, EC 5.1.1.7). Catalysed by diaminopimelate epimerase: dapF (FRD01_01710).
9. meso-2,6-Diaminoheptanedioate => L-Lysine. meso-2,6-Diaminoheptanedioate <=> L-Lysine + CO2 (R00451, EC 4.1.1.20). Catalysed by bifunctional diaminopimelate decarboxylase / aspartate kinase: FRD01_07565.

Further reactions
- meso-2,6-Diaminoheptanedioate => UDP-N-acetylmuramoyl-L-alanyl-gamma-D-glutamyl-meso-2,6-diaminopimelate. ATP + UDP-N-acetylmuramoyl-L-alanyl-D-glutamate + meso-2,6-Diaminoheptanedioate <=> ADP + Orthophosphate + UDP-N-acetylmuramoyl-L-alanyl-gamma-D-glutamyl-meso-2,6-diaminopimelate (R02788, EC 6.3.2.13). Catalysed by UDP-N-acetylmuramoyl-L-alanyl-D-glutamate--2,6-diaminopimelate ligase: FRD01_03215.
- UDP-N-acetylmuramoyl-L-alanyl-gamma-D-glutamyl-meso-2,6-diaminopimelate => UDP-N-acetylmuramoyl-L-alanyl-D-glutamyl-6-carboxy-L-lysyl-D-alanyl-D-alanine. ATP + UDP-N-acetylmuramoyl-L-alanyl-gamma-D-glutamyl-meso-2,6-diaminopimelate + D-Alanyl-D-alanine <=> ADP + Orthophosphate + UDP-N-acetylmuramoyl-L-alanyl-D-glutamyl-6-carboxy-L-lysyl-D-alanyl-D-alanine (R04617, EC 6.3.2.10). Catalysed by Alr-MurF fusion protein: alr (FRD01_10000); UDP-N-acetylmuramoyl-tripeptide--D-alanyl-D-alanine ligase: FRD01_03210.
- L-Homoserine <=> L-Aspartate 4-semialdehyde. L-Homoserine + NAD+ <=> L-Aspartate 4-semialdehyde + NADH + H+ (R01773, EC 1.1.1.3). Catalysed by bifunctional aspartokinase / homoserine dehydrogenase 1: thrA.
- L-Homoserine <=> L-Aspartate 4-semialdehyde. L-Homoserine + NADP+ <=> L-Aspartate 4-semialdehyde + NADPH + H+ (R01775, EC 1.1.1.3). Catalysed by bifunctional aspartokinase / homoserine dehydrogenase 1: thrA.

Modules complete in this genome
- Lysine biosynthesis, succinyl-DAP pathway, aspartate => lysine (M00016)
